Pathway: Homologous recombination - Desulfomicrobium sp. ZS1
KEGG pathway desu03440
Organism: Desulfomicrobium sp. ZS1 (Prokaryotes > Bacteria > Thermodesulfobacteriota > Desulfomicrobium)
The steps and any description are KEGG's general ones. This genome's genes are matched to them by orthology.
Class: Genetic Information Processing > Replication and repair

Homologous recombination (HR) is essential for the accurate repair of DNA double-strand breaks (DSBs), potentially lethal lesions. HR takes place in the late S-G2 phase of the cell cycle and involves the generation of a single-stranded region of DNA, followed by strand invasion, formation of a Holliday junction, DNA synthesis using the intact strand as a template, branch migration and resolution. It is investigated that RecA/Rad51 family proteins play a central role. The breast cancer susceptibility protein Brca2 and the RecQ helicase BLM (Bloom syndrome mutated) are tumor suppressors that maintain genome integrity, at least in part, through HR.

Genes:
  recJ (NLA06_13640): single-stranded-DNA-specific exonuclease RecJ [K07462; EC 3.1.-.-]
  NLA06_11225: single-stranded DNA-binding protein [K03111]
  recO (NLA06_05290): DNA repair protein RecO [K03584]
  recR (NLA06_11965): recombination mediator RecR [K06187]
  recA (NLA06_15890): recombinase RecA [K03553]
  ruvA (NLA06_17415): Holliday junction branch migration protein RuvA [K03550]
  ruvB (NLA06_17420): Holliday junction branch migration DNA helicase RuvB [K03551; EC 5.6.2.4]
  ruvC (NLA06_17410): crossover junction endodeoxyribonuclease RuvC [K01159; EC 3.1.21.10]
  NLA06_12040: putative DNA binding domain-containing protein [K03655; EC 5.6.2.4]
  recB (NLA06_11070): exodeoxyribonuclease V subunit beta [K03582; EC 3.1.11.5]
  recC (NLA06_11065): exodeoxyribonuclease V subunit gamma [K03583; EC 3.1.11.5]
  recD (NLA06_11075): exodeoxyribonuclease V subunit alpha [K03581; EC 3.1.11.5]
  NLA06_11960: ATP-dependent RecD-like DNA helicase [K03581; EC 3.1.11.5]
  dnaE (NLA06_00490): DNA polymerase III subunit alpha [K02337; EC 2.7.7.7]
  dnaN (NLA06_15420): DNA polymerase III subunit beta [K02338; EC 2.7.7.7]
  dnaX (NLA06_11975): DNA polymerase III subunit gamma/tau [K02343; EC 2.7.7.7]
  NLA06_00280: DNA polymerase III subunit delta [K02340; EC 2.7.7.7]
  NLA06_15065: DNA polymerase III subunit delta' [K02341; EC 2.7.7.7]
  NLA06_10130: 3'-5' exonuclease [K02342; EC 2.7.7.7]
  NLA06_12250: 3'-5' exonuclease [K02342; EC 2.7.7.7]
  priA (NLA06_11590): primosomal protein N' [K04066; EC 5.6.2.4]
